Clusters of the STRING functional association network
Organism: Mesocricetus auratus
Each line gives the genes, then the name.

Brpf3-2, D2hgdh, Meaf6, Ing5, Brpf3, Kat6a, ENSMAUP00000015340, Kat7, Kat6b, Brpf1, Brd1 -> H3 histone acetyltransferase complex
Meaf6, Ing5, Kat6a, ENSMAUP00000015340, Kat6b, Brpf1 -> MOZ/MORF histone acetyltransferase complex
Phtf1, Kat8, Msl3, Msl1, Msl2 -> MSL complex
Arl14epl, Atf7ip2, Setdb2, Atf7ip, Setdb1 -> ATF-interacting protein binding domain, and Histone-lysine N-methyltransferase SETDB1/2-like, methyl-CpG binding domains
Ruvbl1, Krt19, LOC101841768, Tmprss11b, Zfp92, Zfp42, Actbl2, LOC101827825, Yy1, Ino80e, LOC106022536, Ino80d, Krt15, Krt20, Zfp963, Mcrs1, Krt16, Ruvbl2, Ino80c, Zkscan5, Krt14, Actr8, Krt2, Krt90, Krt7, Krt17, Krt1, Krt75, Krt77, Zfp37, Krt13, Krt80, Krt5, Yy2, Krt8, Nfrkb, Krt18, Krt76, Krt4, Zfp420, Krt79, Tfpt, Mbtd1, Sp9, Znf22, Ino80, Actr5, ENSMAUP00000024871, Krt10, Ino80b -> Intermediate filament protein, and Ino80 complex
Ruvbl1, Krt19, Tmprss11b, Zfp42, Actbl2, LOC101827825, Yy1, Ino80e, Ino80d, Krt15, Krt20, Zfp963, Mcrs1, Krt16, Ruvbl2, Ino80c, Zkscan5, Krt14, Actr8, Krt2, Krt90, Krt7, Krt17, Krt1, Krt75, Krt77, Krt13, Krt80, Krt5, Yy2, Krt8, Nfrkb, Krt18, Krt76, Krt4, Krt79, Tfpt, Mbtd1, Sp9, Ino80, Actr5, ENSMAUP00000024871, Krt10, Ino80b -> Ino80 complex, and Keratin filament
Ruvbl1, Krt19, Zfp42, Actbl2, LOC101827825, Yy1, Ino80e, Ino80d, Krt15, Krt20, Mcrs1, Krt16, Ruvbl2, Ino80c, Krt14, Actr8, Krt2, Krt90, Krt7, Krt17, Krt1, Krt75, Krt13, Krt80, Krt5, Yy2, Krt8, Nfrkb, Krt18, Krt76, Krt4, Krt79, Tfpt, Mbtd1, Ino80, Actr5, ENSMAUP00000024871, Krt10, Ino80b -> Ino80 complex, and Keratin filament
Ruvbl1, Zfp42, Actbl2, LOC101827825, Yy1, Ino80e, Ino80d, Mcrs1, Krt16, Ruvbl2, Ino80c, Krt14, Actr8, Krt2, Krt90, Krt17, Krt1, Krt75, Krt5, Yy2, Nfrkb, Krt76, Krt79, Tfpt, Mbtd1, Ino80, Actr5, Krt10, Ino80b -> Ino80 complex, and Keratin, type II
Ruvbl1, Zfp42, Actbl2, Yy1, Ino80e, Ino80d, Mcrs1, Ruvbl2, Ino80c, Actr8, Krt2, Krt90, Krt1, Krt75, Yy2, Nfrkb, Krt76, Krt79, Tfpt, Mbtd1, Ino80, Actr5, Krt10, Ino80b -> Ino80 complex, and Keratin, type II
Ruvbl1, Actbl2, Ino80e, Ino80d, Mcrs1, Ruvbl2, Ino80c, Actr8, Krt90, Krt75, Yy2, Nfrkb, Krt76, Tfpt, Ino80, Actr5, Ino80b -> Ino80 complex, and Keratin, type II
Ruvbl1, Ino80e, Ino80d, Mcrs1, Ruvbl2, Ino80c, Actr8, Nfrkb, Tfpt, Ino80, Actr5, Ino80b -> Ino80 complex
Ino80e, Mcrs1, Nfrkb, Ino80, Actr5 -> Ino80 complex
Necab2, Maml3, Jag2, Psen1, Chodl, Scube3, Aph1a, Vwde, Maml1, Hey2, Ltbp1, Dll3, Psenen, Notch1, Maml2, Dll1, Gpsm3, Phtf2, Psen2, Scube1, Jag1, Lfng, Necab3, Ltbp2, Notch4, Notch2, Hey1, Dtx3, Mucl3, Ncstn, Mfng, Necab1, Ltbp4, Rbpj, LOC101841995, ENSMAUP00000023933, Dll4, Rfng, Heyl, Notch3, Carmil3 -> Notch signaling pathway, and TB domain
Ruvbl1, Ruvbl2, Ino80c, Actr8, Ino80b -> RuvB-like, and Vps72/YL1, C-terminal
Maml3, Jag2, Psen1, Aph1a, Vwde, Maml1, Hey2, Ltbp1, Dll3, Psenen, Notch1, Maml2, Dll1, Gpsm3, Phtf2, Psen2, Jag1, Lfng, Ltbp2, Notch4, Notch2, Hey1, Ncstn, Mfng, Ltbp4, Rbpj, LOC101841995, ENSMAUP00000023933, Dll4, Rfng, Heyl, Notch3, Carmil3 -> Notch signaling pathway
LOC101827825, Krt16, Krt14, Krt17, Krt5 -> Keratinocyte migration, and Intermediate filament polymerization
Maml3, Jag2, Maml1, Hey2, Dll3, Notch1, Maml2, Dll1, Gpsm3, Jag1, Lfng, Notch4, Notch2, Hey1, Mfng, Rbpj, Dll4, Rfng, Heyl, Notch3 -> Pre-NOTCH Processing in Golgi, and Notch ligand, N-terminal domain
Krt19, Krt20, Krt7, Krt80, Krt8, Krt18 -> Keratin, type II, and Golgi to plasma membrane CFTR protein transport
Maml3, Jag2, Maml1, Dll3, Notch1, Maml2, Dll1, Jag1, Notch4, Notch2, Rbpj, Dll4, Notch3 -> Notch ligand, N-terminal domain, and Notch
Maml3, Maml1, Notch1, Maml2, Rbpj -> Positive regulation of transcription of Notch receptor target
Zscan30, Znf394, Zkscan16, Zfp383, Zscan20, Znf397, Zfp213, LOC101828357, Zscan22, Zscan29, Znf446, Zscan5b, Znf174, Zfp84, Zkscan8, Znf24, Zkscan7-2 -> SCAN domain, and Krueppel associated box
Zscan30, Znf394, Zfp383, Zscan20, Znf397, Zfp213, LOC101828357, Zscan22, Zscan29, Znf174, Zkscan8, Znf24 -> SCAN domain
Znf394, Zscan20, Zfp213, LOC101828357, Zscan22, Zscan29 -> Myb/SANT-like DNA-binding domain 4, and SCAN domain
Zkscan16, Znf446, Zscan5b, Zfp84, Zkscan7-2 -> SCAN domain, and Krueppel associated box
Ktn1, Vrk2, Zfp518b, Tmem54, Zfp296 -> Mixed, incl. Beta-casein-like, and Ribosome receptor lysine/proline rich
Chd9, Chd2, Plekhh3, ENSMAUP00000005425, Dek, Baz2b, Myo1c, Ttf1, Stac, Chd9-2, Rad54l2, LOC101843307, Baz1a, Myo1d, Myo1b, Myo1h, Smarca5, ENSMAUP00000019394, Myo1a, Fam129b, Baz2a, Ripor1, LOC106021121 -> Mixed, incl. Class I myosin, motor domain, and DDT domain
Chd9, ENSMAUP00000005425, Dek, Baz2b, Myo1c, Chd9-2, Baz1a, Smarca5 -> Mixed, incl. Regulation of mitotic chromosome condensation, and NoRC negatively regulates rRNA expression
Plekhh3, Stac, Rad54l2, LOC101843307, Myo1d, Myo1b, Myo1h, Myo1a, Fam129b, LOC106021121 -> Mixed, incl. Class I myosin, motor domain, and Niban-like
Plekhh3, LOC101843307, Myo1h, Myo1a, LOC106021121 -> Unconventional myosin tail, actin- and lipid-binding, and MyTH4 domain
Zfp839, Smarcad1, LOC101839930, Zfp954, Trim33, Trim28, Trim24, Znf287, Zfp770, Zfp382 -> Mixed, incl. B-Box C-terminal domain, and Ubiquitin system component CUE
Smarcad1, Trim33, Trim28, Trim24, Zfp382 -> Mixed, incl. Negative regulation of DNA demethylation, and Estrogen response element binding
Stk32a, Stac2, Gm5294, Zfp3, Zbtb24, Znf18 -> Mixed, incl. STAC1/2/3, and SCAN domain
Bcorl1, Scmh1, L3mbtl4, Cbx1, Cbx3, LOC106023108, Champ1, Tbx2, Sfmbt1, Pcgf5, Phc3, Mxd1, Rnf2, Nptx1, Myc, Bcor, ENSMAUP00000006177, L3mbtl2, Pcgf2, ENSMAUP00000006839, Fbrs, Yaf2, L3mbtl3, Pogz, L3mbtl1, Tbx15, Rybp, Phc2, Mxd3, Phc1, Adnp2, ENSMAUP00000011717, Ring1, Bmi1, Mxi1, Max, Cbx2, Cbx4, E2f6, Mnt, Fezf1, A2m, Scml4, Nptx2, Tbx3, Pcgf6, Pcgf3, Cbx8, Bcl6b, ENSMAUP00000021158, Pcgf1, Mycl, Ppp1r14c, Dlk1, Sfmbt2, Mga, Cbx6, Kdm2b, Cbx7 -> Mixed, incl. PRC1 complex, and Present in Drosophila Scm, l(3)mbt, and vertebrate SCML2
Bcorl1, Scmh1, L3mbtl4, Cbx1, Cbx3, LOC106023108, Tbx2, Sfmbt1, Pcgf5, Phc3, Rnf2, Myc, Bcor, ENSMAUP00000006177, L3mbtl2, Pcgf2, ENSMAUP00000006839, Fbrs, Yaf2, L3mbtl3, L3mbtl1, Rybp, Phc2, Mxd3, Phc1, Ring1, Bmi1, Mxi1, Max, Cbx2, Cbx4, E2f6, Mnt, Fezf1, A2m, Scml4, Nptx2, Tbx3, Pcgf6, Pcgf3, Cbx8, Bcl6b, ENSMAUP00000021158, Pcgf1, Mycl, Dlk1, Sfmbt2, Mga, Cbx6, Kdm2b, Cbx7 -> Mixed, incl. PRC1 complex, and Present in Drosophila Scm, l(3)mbt, and vertebrate SCML2
Bcorl1, Scmh1, L3mbtl4, Cbx1, Cbx3, LOC106023108, Tbx2, Sfmbt1, Pcgf5, Phc3, Rnf2, Myc, L3mbtl2, Pcgf2, ENSMAUP00000006839, Fbrs, Yaf2, L3mbtl3, L3mbtl1, Rybp, Phc2, Mxd3, Phc1, Ring1, Bmi1, Mxi1, Max, Cbx2, Cbx4, E2f6, Mnt, A2m, Scml4, Nptx2, Tbx3, Pcgf6, Pcgf3, Cbx8, ENSMAUP00000021158, Pcgf1, Mycl, Mga, Cbx6, Kdm2b, Cbx7 -> Mixed, incl. PRC1 complex, and Present in Drosophila Scm, l(3)mbt, and vertebrate SCML2
Bcorl1, Scmh1, L3mbtl4, LOC106023108, Sfmbt1, Pcgf5, Phc3, Rnf2, Pcgf2, Fbrs, Yaf2, Rybp, Phc2, Phc1, Ring1, Bmi1, Cbx2, Cbx4, A2m, Scml4, Nptx2, Pcgf3, Cbx8, Pcgf1, Cbx6, Kdm2b, Cbx7 -> Mixed, incl. PRC1 complex, and SLED domain
Scmh1, L3mbtl4, LOC106023108, Sfmbt1, Pcgf5, Rnf2, Pcgf2, Fbrs, Yaf2, Rybp, Phc2, Phc1, Ring1, Bmi1, Cbx2, Cbx4, A2m, Pcgf3, Cbx8, Cbx6, Cbx7 -> PRC1 complex, and Yaf2/RYBP C-terminal binding motif
Scmh1, LOC106023108, Pcgf5, Rnf2, Pcgf2, Fbrs, Yaf2, Rybp, Phc2, Ring1, Bmi1, Cbx2, Cbx4, Pcgf3, Cbx8, Cbx7 -> PRC1 complex, and Yaf2/RYBP C-terminal binding motif
Scmh1, LOC106023108, Rnf2, Pcgf2, Phc2, Bmi1, Cbx2, Cbx4, Cbx8, Cbx7 -> PRC1 complex
Rnf2, Pcgf2, Bmi1, Cbx2, Cbx8 -> PRC1 complex
